A KEGG organism pathway
Organism: Fusarium graminearum (Eukaryotes > Fungi > Ascomycetes > Sordariomycetes)
The steps and any description are KEGG's general ones. This genome's genes are matched to them by orthology.

Reaction sequence 1:
1. Pyruvate + Thiamin diphosphate => 2-(alpha-Hydroxyethyl)thiamine diphosphate. Pyruvate + Thiamin diphosphate <=> 2-(alpha-Hydroxyethyl)thiamine diphosphate + CO2 (R00014, EC 1.2.4.1). Catalysed by pyruvate dehydrogenase E1 component subunit alpha: FGSG_05454; pyruvate dehydrogenase E1 component subunit beta: FGSG_02782.
2. 2-(alpha-Hydroxyethyl)thiamine diphosphate + Enzyme N6-(lipoyl)lysine <=> [Dihydrolipoyllysine-residue acetyltransferase] S-acetyldihydrolipoyllysine + Thiamin diphosphate (R03270, EC 1.2.4.1). Catalysed by pyruvate dehydrogenase E1 component subunit alpha: FGSG_05454; pyruvate dehydrogenase E1 component subunit beta: FGSG_02782.
3. [Dihydrolipoyllysine-residue acetyltransferase] S-acetyldihydrolipoyllysine <=> Acetyl-CoA + Enzyme N6-(dihydrolipoyl)lysine. Acetyl-CoA + Enzyme N6-(dihydrolipoyl)lysine <=> CoA + [Dihydrolipoyllysine-residue acetyltransferase] S-acetyldihydrolipoyllysine (R02569, EC 2.3.1.12). Catalysed by pyruvate dehydrogenase E2 component (dihydrolipoyllysine-residue acetyltransferase): FGSG_04171.
Alternative to steps 1-3: Pyruvate => Acetyl-CoA. Pyruvate + CoA + NAD+ <=> Acetyl-CoA + CO2 + NADH + H+ (R00209, EC 1.2.1.104). Catalysed by pyruvate dehydrogenase E1 component subunit alpha: FGSG_05454; pyruvate dehydrogenase E1 component subunit beta: FGSG_02782; dihydrolipoyl dehydrogenase: FGSG_09844; pyruvate dehydrogenase E2 component (dihydrolipoyllysine-residue acetyltransferase): FGSG_04171.
4. Enzyme N6-(dihydrolipoyl)lysine <=> Enzyme N6-(lipoyl)lysine. Enzyme N6-(dihydrolipoyl)lysine + NAD+ <=> Enzyme N6-(lipoyl)lysine + NADH + H+ (R07618, EC 1.8.1.4). Catalysed by dihydrolipoyl dehydrogenase: FGSG_09844.

Further reactions:
(S)-Malate <=> Pyruvate + CO2. (S)-Malate + NADP+ <=> Pyruvate + CO2 + NADPH + H+ (R00216, EC 1.1.1.40). Catalysed by malate dehydrogenase (oxaloacetate-decarboxylating)(NADP+): FGSG_07191.
Acetyl phosphate <=> Acetate. ATP + Acetate <=> ADP + Acetyl phosphate (R00315, EC 2.7.2.1). Catalysed by acetate kinase: FGSG_11925.
Oxaloacetate <=> (S)-Malate. (S)-Malate + NAD+ <=> Oxaloacetate + NADH + H+ (R00342, EC 1.1.1.37). Catalysed by malate dehydrogenase: FGSG_02461, FGSG_02504.
Pyruvate <=> Phosphoenolpyruvate. ATP + Pyruvate + H2O <=> AMP + Phosphoenolpyruvate + Orthophosphate (R00199, EC 2.7.9.2). Catalysed by pyruvate, water dikinase: FGSG_10445.
Phosphoenolpyruvate => Pyruvate. ATP + Pyruvate <=> ADP + Phosphoenolpyruvate (R00200, EC 2.7.1.40). Catalysed by pyruvate kinase: FGSG_07528.
Acetyl phosphate => Acetate. Acetyl phosphate + H2O <=> Acetate + Orthophosphate (R00317, EC 3.6.1.7). Catalysed by acylphosphatase: FGSG_00447.
Acetyl-CoA => Acetate. Acetyl-CoA + H2O <=> CoA + Acetate (R00227, EC 3.1.2.1). Catalysed by acetyl-CoA hydrolase: FGSG_08266.
Acetate <=> Acetyl adenylate. ATP + Acetate <=> Diphosphate + Acetyl adenylate (R00316, EC 6.2.1.1). Catalysed by acetyl-CoA synthetase: FGSG_00330, FGSG_01743.
Acetyl adenylate <=> Acetyl-CoA. Acetyl adenylate + CoA <=> AMP + Acetyl-CoA (R00236, EC 6.2.1.1). Catalysed by acetyl-CoA synthetase: FGSG_00330, FGSG_01743.
Acetyl-CoA => Acetoacetyl-CoA. 2 Acetyl-CoA <=> CoA + Acetoacetyl-CoA (R00238, EC 2.3.1.9). Catalysed by acetyl-CoA C-acetyltransferase: FGSG_05087, FGSG_09321.
Acetyl-CoA => (R)-2-Hydroxybutane-1,2,4-tricarboxylate. Acetyl-CoA + H2O + 2-Oxoglutarate <=> (R)-2-Hydroxybutane-1,2,4-tricarboxylate + CoA (R00271, EC 2.3.3.14). Catalysed by homocitrate synthase: FGSG_03993, FGSG_11054.
Acetyl-CoA => (S)-Malate. (S)-Malate + CoA <=> Acetyl-CoA + H2O + Glyoxylate (R00472, EC 2.3.3.9). Catalysed by malate synthase: FGSG_08700.
(S)-Malate <=> Pyruvate. (S)-Malate + NAD+ <=> Pyruvate + CO2 + NADH + H+ (R00214, EC 1.1.1.38). Catalysed by malate dehydrogenase (oxaloacetate-decarboxylating): FGSG_00805.
Pyruvate => Oxaloacetate. ATP + Pyruvate + HCO3- <=> ADP + Orthophosphate + Oxaloacetate (R00344, EC 6.4.1.1). Catalysed by pyruvate carboxylase: FGSG_07075.
Acetyl-CoA => Malonyl-CoA. ATP + Acetyl-CoA + HCO3- <=> ADP + Orthophosphate + Malonyl-CoA (R00742, EC 6.4.1.2). Catalysed by acetyl-CoA carboxylase / biotin carboxylase 1: FGSG_06580.
Acetyl-CoA => alpha-Isopropylmalate. alpha-Isopropylmalate + CoA <=> Acetyl-CoA + 3-Methyl-2-oxobutanoic acid + H2O (R01213, EC 2.3.3.13). Catalysed by 2-isopropylmalate synthase: FGSG_12952.
(R)-Lactate => Pyruvate. (R)-Lactate + 2 Ferricytochrome c <=> Pyruvate + 2 Ferrocytochrome c + 2 H+ (R00197, EC 1.1.2.4). Catalysed by D-lactate dehydrogenase (cytochrome): FGSG_00706, FGSG_03137, FGSG_08715.
Pyruvate => (R)-Lactate. Pyruvate + (R)-2-Hydroxyglutarate <=> (R)-Lactate + 2-Oxoglutarate (R11593, EC 1.1.99.40). Catalysed by (R)-2-hydroxyglutarate---pyruvate transhydrogenase: FGSG_13110.
(R)-Lactate <=> Pyruvate. (R)-Lactate + NAD+ <=> Pyruvate + NADH + H+ (R00704, EC 1.1.1.28). Catalysed by D-lactate dehydrogenase: FGSG_09696.
Oxaloacetate <=> Phosphoenolpyruvate. ATP + Oxaloacetate <=> ADP + Phosphoenolpyruvate + CO2 (R00341, EC 4.1.1.49). Catalysed by phosphoenolpyruvate carboxykinase (ATP): FGSG_08601.
Phosphoenolpyruvate => Pyruvate. Nucleoside triphosphate + Pyruvate <=> NDP + Phosphoenolpyruvate (R02320, EC 2.7.1.40). Catalysed by pyruvate kinase: FGSG_07528.
(S)-Malate <=> Fumarate. (S)-Malate <=> Fumarate + H2O (R01082, EC 4.2.1.2). Catalysed by fumarate hydratase, class II: FGSG_08712.
(S)-Lactate => Pyruvate. (S)-Lactate + 2 Ferricytochrome c <=> Pyruvate + 2 Ferrocytochrome c + 2 H+ (R00196, EC 1.1.2.3). Catalysed by L-lactate dehydrogenase (cytochrome): FGSG_01027, FGSG_01812, FGSG_03709, FGSG_04988, FGSG_05328.
(S)-Lactate => Acetate. (S)-Lactate + Oxygen <=> Acetate + CO2 + H2O (R00319, EC 1.13.12.4). Catalysed by lactate 2-monooxygenase: FGSG_03439, FGSG_03984.
(S)-Lactate <=> Pyruvate. (S)-Lactate + NAD+ <=> Pyruvate + NADH + H+ (R00703, EC 1.1.1.27). Catalysed by L-lactate dehydrogenase: FGSG_10444.
Ethanol <=> Acetaldehyde. Ethanol + NADP+ <=> Acetaldehyde + NADPH + H+ (R00746, EC 1.1.1.2). Catalysed by alcohol dehydrogenase (NADP+): FGSG_00231, FGSG_01686, FGSG_06619, FGSG_08980.
Acetaldehyde <=> Acetate. Acetaldehyde + NAD+ + H2O <=> Acetate + NADH + H+ (R00710, EC 1.2.1.3). Catalysed by aldehyde dehydrogenase (NAD+): FGSG_00139, FGSG_00979, FGSG_01759, FGSG_02160, FGSG_02273, FGSG_02296, FGSG_02392, FGSG_04194, FGSG_05831, FGSG_11482, FGSG_13865.
Ethanol <=> Acetaldehyde. Ethanol + NAD+ <=> Acetaldehyde + NADH + H+ (R00754, EC 1.1.1.1). Catalysed by S-(hydroxymethyl)glutathione dehydrogenase / alcohol dehydrogenase: FGSG_10200; alcohol dehydrogenase, propanol-preferring: FGSG_02034, FGSG_02291, FGSG_08066, FGSG_10855, FGSG_11369, FGSG_11557.
(R)-S-Lactoylglutathione => (R)-Lactate. (R)-S-Lactoylglutathione + H2O <=> Glutathione + (R)-Lactate (R01736, EC 3.1.2.6). Catalysed by hydroxyacylglutathione hydrolase: FGSG_13072.
Methylglyoxal => (R)-Lactate. (R)-Lactate <=> Methylglyoxal + H2O (R09796, EC 4.2.1.130). Catalysed by D-lactate dehydratase: FGSG_03354.
(R)-S-Lactoylglutathione <=> Methylglyoxal. (R)-S-Lactoylglutathione <=> Glutathione + Methylglyoxal (R02530, EC 4.4.1.5). Catalysed by lactoylglutathione lyase: FGSG_07906, FGSG_09482.

Name of this pathway: Pyruvate metabolism - Fusarium graminearum
KEGG pathway fgr00620
Class: Metabolism > Carbohydrate metabolism

Modules complete in this genome:
Pyruvate oxidation, pyruvate => acetyl-CoA (M00307)
